Organism: Pan troglodytes

Receptors in cell-cell communication lists:
PROKR1: listed by ConnectomeDB2025; inferred from the human pair; PMID 12054613, 15772293
PROKR2: listed by ConnectomeDB2025; inferred from the human pair; PMID 12024206, 12054613, 15772293

Ligand: PROK2